# PTK7
Organism: Gallus gallus
Protein name: Inactive tyrosine-protein kinase 7

Ligands in cell-cell communication lists:
- WNT3A (Protein Wnt-3a): listed by ConnectomeDB2025; inferred from the human pair; PMID 21772251, 28420671
- WNT5A: listed by ConnectomeDB2025; inferred from the human pair; PMID 26499793
- WNT8A: listed by ConnectomeDB2025; inferred from the human pair; PMID 21772251